Mureine biosynthesis in Elizabethkingia anophelis NUHP1

Genome GCF_000495935.2 (Bacteroidota); 11 of 11 orthologous groups present.

- MurA, UDP-N-acetylglucosamine enolpyruvyl transferase (COG0766; EC 2.5.1.7): BD94_RS03555 (WP_024564902.1, 435 aa)
- MurB, UDP-N-acetylmuramate dehydrogenase (COG0812; 1.3.1.98): BD94_RS03520 (WP_024564908.1, 339 aa)
- MurC, UDP-N-acetylmuramate-alanine ligase (COG0773; EC 6.3.2.8): BD94_RS00420 (WP_024563801.1, 452 aa), BD94_RS06340 (WP_024565105.1, 445 aa)
- MurD, UDP-N-acetylmuramoylalanine-D-glutamate ligase (COG0771; EC 6.3.2.9): BD94_RS00405 (WP_024563803.1, 448 aa)
- MurE, UDP-N-acetylmuramyl tripeptide synthase (COG0769; EC 6.3.2.13): BD94_RS00395 (WP_024563804.1, 486 aa)
- MurF, UDP-N-acetylmuramyl pentapeptide synthase (COG0770; EC 6.3.2.10): BD94_RS09545 (WP_024564406.1, 423 aa), BD94_RS20095 (WP_024563853.1, 816 aa)
- Rfe, UDP-N-acetylmuramyl pentapeptide phosphotransferase/UDP-N-acetylglucosamine-1-phosphate transferase (COG0472; EC 2.7.8.13): BD94_RS00400 (WP_009090276.1, 409 aa), BD94_RS16395 (WP_024565981.1, 378 aa)
- MurG, UDP-N-acetylglucosamine:LPS N-acetylglucosamine transferase (COG0707; EC 2.4.1.227): BD94_RS00415 (WP_024563802.1, 375 aa)
- MurI, Glutamate racemase (COG0796; EC 5.1.1.3): BD94_RS16645 (WP_009086346.1, 277 aa)
- DdlA, D-alanine-D-alanine ligase (COG1181; EC 6.3.2.4): BD94_RS16670 (WP_024566011.1, 327 aa)
- Alr, Alanine racemase (COG0787; EC 5.1.1.1): BD94_RS20095 (WP_024563853.1, 816 aa)
